KBase model GCF_000328565.1: Lysine biosynthesis
Organism: Mycobacterium sp. JS623
9 reactions and 7 genes.
The model file names no subsystems; reactions are grouped by the subsystem or pathway that their identifiers have in BiGG, VMH, KEGG or MetaCyc, so a group may be only a fragment of its pathway.

- L-2-Amino-6-oxopimelate => H2O + H+ + tetrahydrodipicolinate in the cytosol. rxn03012 (EC 3.5.99.-), no gene assigned.
- CoA + N-Succinyl-L-2-amino-6-oxopimelate => H2O + Succinyl-CoA + tetrahydrodipicolinate in the cytosol. Succinyl-CoA:2,3,4,5-tetrahydropyridine-2,6-dicarboxylate N-succinyltransferase (EC 2.3.1.117), encoded by MYCSM_RS23600.
- H2O + Acetyl-CoA + 2-Oxoglutarate => CoA + H+ + Homocitrate in the cytosol. acetyl-CoA:2-oxoglutarate C-acetyltransferase (thioester-hydrolysing, carboxymethyl forming) (EC 2.3.3.14, 4.1.3.21), encoded by MYCSM_RS08595.
- H2O + N-Succinyl-L-2,6-diaminopimelate <=> Succinate + LL-2,6-Diaminopimelate in the cytosol. N-Succinyl-LL-2,6-diaminoheptanedioate amidohydrolase (EC 3.5.1.18), encoded by MYCSM_RS23595.
- LL-2,6-Diaminopimelate <=> meso-2,6-Diaminopimelate in the cytosol. LL-2,6-Diaminoheptanedioate 2-epimerase (EC 5.1.1.7), encoded by MYCSM_RS12310.
- ATP + meso-2,6-Diaminopimelate + UDP-N-acetylmuramoyl-L-alanyl-D-glutamate => ADP + Phosphate + H+ + UDP-N-acetylmuramoyl-L-alanyl-D-gamma-glutamyl-meso-2-6-diaminopimelate in the cytosol. UDP-N-acetylmuramoyl-L-alanyl-D-glutamate:(L)-meso-2,6-diaminoheptanedioate gamma-ligase (ADP-forming) (EC 6.3.2.13), encoded by MYCSM_RS18590.
- ATP + Ala-Ala + UDP-N-acetylmuramoyl-L-alanyl-D-gamma-glutamyl-meso-2-6-diaminopimelate => ADP + Phosphate + H+ + UDP-N-acetylmuramoyl-L-alanyl-D-glutamyl-6-carboxy-L-lysyl-D-alanyl- D-alanine in the cytosol. UDP-N-acetylmuramoyl-L-alanyl-D-glutamyl-meso-2,6-diaminoheptanedioate:D-alanyl-D-alanine ligase(ADP-forming) (EC 6.3.2.10, 6.3.2.15), no gene assigned.
- H+ + meso-2,6-Diaminopimelate => CO2 + L-Lysine in the cytosol. meso-2,6-diaminoheptanedioate carboxy-lyase (L-lysine-forming) (EC 4.1.1.20), encoded by MYCSM_RS15570 and MYCSM_RS22810.
- NADPH + H+ + Dihydrodipicolinate => NADP + tetrahydrodipicolinate in the cytosol. 2,3,4,5-Tetrahydrodipicolinate:NADP+ oxidoreductase (EC 1.3.1.26), no gene assigned.